EMBL GEMs Sulfitobacter brevis DSM 11443, a genome-scale metabolic model of Sulfitobacter brevis DSM 11443: subsystems with one or two reactions
The model file names no subsystems; reactions are grouped by the subsystem or pathway that their identifiers have in BiGG, VMH, KEGG or MetaCyc, so a group may be only a fragment of its pathway.

1. HPA permease
   H+ [periplasm] + 3 Hydroxyphenylacetic acid [periplasm] → H+ [cytosol] + 3 Hydroxyphenylacetic acid [cytosol]
   Genes: WP_093922978.1
2. HPA monooxygenase, EC 1.14.14.9
   H+ + NADH + O2 + 3 Hydroxyphenylacetic acid → H2O + NAD+ + 3-4-Dihydroxyphenylacetate  (cytosol)
   Genes: WP_093924126.1 and WP_093924128.1
Subsystem: Aromatic Acid Breakdown

1. 3-oxoadipyl-CoA thiolase, EC 2.3.1.174
   CoA + 3-Oxoadipyl-CoA → Acetyl-CoA + Succinyl-CoA  (cytosol)
   Genes: WP_093922019.1 or WP_093923482.1
Subsystem: Benzoate degradation

1. Acetolactate decarboxylase, EC 4.1.1.5
   (S)-2-Acetolactate + H+ → CO2 + R Acetoin  (cytosol)
Subsystem: Carbohydrate Metabolism

1. Acetyl-CoA synthase (propionate), EC 6.2.1.17
   ATP + CoA + Propionate (n-C3:0) → AMP + Propanoyl-CoA + Diphosphate  (cytosol)
   Genes: WP_093922480.1 or WP_093923220.1 or WP_093924313.1
2. Propionyl-CoA carboxylase, EC 6.4.1.3
   ATP + Bicarbonate + Propanoyl-CoA → ADP + H+ + (S)-Methylmalonyl-CoA + Phosphate  (cytosol)
   Genes: WP_093924838.1
Subsystem: Propanoate metabolism

1. Adenylate kinase (d form)
   DAMP + DATP ⇌ 2 DADP  (cytosol)
   Genes: WP_093922170.1
2. Sulfate adenylyltransferase, EC 2.7.7.4
   ATP + H+ + Sulfate → Adenosine 5'-phosphosulfate + Diphosphate  (cytosol)
   Genes: WP_093921979.1
Subsystem: Nucleotides

1. Phosphoribosylaminoimidazole carboxylase  ATP dependent
   5-amino-1-(5-phospho-D-ribosyl)imidazole + ATP + CO2 + H2O → 5-amino-1-(5-phospho-D-ribosyl)imidazole-4-carboxylate + ADP + 2 H+ + Phosphate  (cytosol)
   Genes: WP_093921984.1 and WP_093922239.1
Subsystem: Purine metabolism (De novo)

1. Phosphoribosylaminoimidazole carboxylase, EC 4.1.1.21
   5-amino-1-(5-phospho-D-ribosyl)imidazole + CO2 ⇌ 5-amino-1-(5-phospho-D-ribosyl)imidazole-4-carboxylate + H+  (cytosol)
   Genes: WP_093921984.1 and WP_093922239.1
Subsystem: IMP Biosynthesis

1. D-alanine transaminase, EC 2.6.1.21
   2-Oxoglutarate + D-Alanine ⇌ D-Glutamate + Pyruvate  (cytosol)
   Genes: WP_093924502.1
Subsystem: Stickland Reaction

1. Alcohol dehydrogenase  glycerol  NADP, EC 1.1.1.72
   D-Glyceraldehyde + H+ + NADPH → Glycerol + NADP+  (cytosol)
   Genes: WP_093921878.1
2. D-Glyceraldehyde dehydrogenase, EC 1.2.1.3
   D-Glyceraldehyde + H2O + NAD+ → (R)-Glycerate + 2 H+ + NADH  (cytosol)
   Genes: WP_093922387.1 or WP_093924134.1
Subsystem: Glycerolipid metabolism

1. Peroxidase (multiple substrates), EC 1.11.1.7
   Hydrogen peroxide + Methanol → Formaldehyde + 2 H2O  (cytosol)
   Genes: WP_093922507.1
2. Aldehyde dehydrogenase  formaldehyde  NAD, EC 1.2.1.46
   Formaldehyde + H2O + NAD+ → Formate + 2 H+ + NADH  (cytosol)
   Genes: WP_093922387.1 or WP_093923180.1 or WP_093924134.1
Subsystem: Redox Metabolism

1. S-adenosylmethione:2-demthylmenaquinone methyltransferase (menaquinone 8)
   2-Demethylmenaquinone 8 + S-Adenosyl-L-methionine + H+ → S-Adenosyl-L-homocysteine + Menaquinol 8  (cytosol)
Subsystem: Ubiquinone Biosynthesis

1. B alanine pyruvate aminotransferase, EC 2.6.1.18
   Beta-Alanine + Pyruvate ⇌ L-Alanine + Malonate semialdehyde  (cytosol)
Subsystem: beta-Alanine metabolism

1. Adenosine 5'-phosphosulfate reductase;, EC 1.8.4.10
   Adenosine 5'-phosphosulfate + Reduced thioredoxin → AMP + 2 H+ + Sulfite + Oxidized thioredoxin  (cytosol)
   Genes: WP_093923794.1
2. Sulfite reductase (ferredoxin dependent)
   8 H+ + Sulfite + 3 Ferredoxin (reduced form 4:2) → 3 H2O + Hydrogen sulfide + 3 Ferredoxin (oxidized form 4:2)  (cytosol)
Subsystem: Sulfur metabolism

1. Betaine-aldehyde dehydrogenase, EC 1.2.1.8
   Betaine aldehyde + H2O + NAD+ → Glycine betaine + 2 H+ + NADH  (cytosol)
   Genes: WP_093924842.1 or WP_093925021.1
2. Glycine-cleavage complex, EC 1.4.4.2
   Glycine + H+ + Lipoylprotein → CO2 + S Aminomethyldihydrolipoylprotein  (cytosol)
Subsystem: Glycine, serine and threonine metabolism

1. Betaine-aldehyde dehydrogenase, EC 1.2.1.8
   Betaine aldehyde + H2O + NADP+ → Glycine betaine + 2 H+ + NADPH  (cytosol)
   Genes: WP_093924842.1 or WP_093925021.1
2. CHOLINE-SULFATASE-RXN, EC 3.1.6.6
   H2O + Choline sulfate → Choline + H+ + Sulfate  (cytosol)
   Genes: WP_093924843.1
Subsystem: Alternate Carbon and Nitrogen source, Amines and Polyamines Metabolism

1. CDAPPA HP, EC 3.6.1.26
   H2O + CDP-Diacylglycerol Hp specific → CMP + 2 H+ + Phosphatidic acid Hp specific  (cytosol)
2. DASYN HP, EC 2.7.7.41
   CTP + H+ + Phosphatidic acid Hp specific ⇌ Diphosphate + CDP-Diacylglycerol Hp specific  (cytosol)
   Genes: WP_093922541.1
Subsystem: Glycerolipid Synthesis

1. Choline dehydrogenase  FAD dependent, EC 1.1.99.1
   Choline + FAD → Betaine aldehyde + FADH2  (cytosol)
   Genes: WP_093922388.1
Subsystem: Other function

1. Cyanophycinase
   2 H2O + Cyanophycin (multi-Larginyl-poli [L--aspartic acid]) polimer (n+2) → L-Arginine + L-Aspartate + Cyanophycin (multi-Larginyl-poli [L--aspartic acid]) polimer (n)  (cytosol)
   Genes: WP_093923251.1
2. Cyanophycin sinthetase
   L-Arginine + L-Aspartate + 2 ATP + Cyanophycin (multi-Larginyl-poli [L--aspartic acid]) polimer (n) → 2 ADP + 2 H+ + 2 Phosphate + Cyanophycin (multi-Larginyl-poli [L--aspartic acid]) polimer (n+2)  (cytosol)
   Genes: WP_093923250.1
Subsystem: cyanophycin metabolism

1. 2-dehydro-3-deoxy-D-gluconate transport via proton symport, reversible
   2-Dehydro-3-deoxy-D-gluconate [extracellular space] + H+ [extracellular space] ⇌ 2-Dehydro-3-deoxy-D-gluconate [cytosol] + H+ [cytosol]
Subsystem: Secondary transporters

1. 1,2-Dihydroxy-1,2-dihydrophenylacetyl-CoA Hydratase/Isomerase/Ketothiolase complex
   CoA + 2 H2O + 1,2-Dihydroxy-1,2-dihydrophenylacetyl-CoA → (3S)-3-Hydroxyadipyl-CoA + Acetyl-CoA + H+ + H2  (cytosol)
   Genes: WP_093923477.1 and WP_093923482.1 and WP_093924387.1
Subsystem: Phenylacetyl-CoA pathway

1. GTP cyclohydrolase II
   GTP + 3 H2O → Formate + 2 H+ + Diphosphate + 2 5 Diamino 6 hydroxy 4 5 phosphoribosylamino pyrimidine  (cytosol)
   Genes: WP_093922721.1
2. Diaminohydroxyphosphoribosylaminopyrimidine deaminase
   H+ + H2O + 2 5 Diamino 6 hydroxy 4 5 phosphoribosylamino pyrimidine → 5-Amino-6-(5'-phosphoribosylamino)uracil + Ammonium  (cytosol)
   Genes: WP_093922222.1
Subsystem: Riboflavin metabolism

1. FAS200
   3 H+ + Malonyl-CoA + 2 NADPH + Octadecanoate (n-C18:0) → CO2 + CoA + H2O + 2 NADP+ + Arachidic acid  (cytosol)
Subsystem: Fatty Acid Metabolism

1. D Fructose 1 phosphate D glyceraldehyde 3 phosphate lyase, EC 4.1.2.13
   D-Fructose 1-phosphate ⇌ Dihydroxyacetone phosphate + D-Glyceraldehyde  (cytosol)
2. Mannose 1 phosphate guanylyltransferase, EC 2.7.7.13
   GTP + H+ + D-Mannose 1-phosphate → GDP-D-mannose + Diphosphate  (cytosol)
   Genes: WP_093923451.1
Subsystem: Fructose and mannose metabolism

1. Formate dehydrogenase, EC 1.2.1.2
   Formate + NAD+ → CO2 + NADH  (cytosol)
   Genes: WP_093922251.1 and WP_093922860.1
Subsystem: Methane metabolism

1. Formate Dehydrogenase(Ferredoxin dependent)
   CO2 + H+ + Ferredoxin (reduced form 4:2) → Formate + Ferredoxin (oxidized form 4:2)  (cytosol)
   Genes: WP_093922659.1
Subsystem: Wood Ljungadhl Pathway

1. FMN dependent monooxygenase  hexanesulfonate
   O2 + Flavin mononucleotide reduced + Hexanesulfonate → FMN + H+ + H2O + Sulfite + Hexanal  (cytosol)
2. FMN dependent monooxygenase  taurine
   O2 + Taurine + Flavin mononucleotide reduced → FMN + H+ + H2O + Sulfite + Aminoacetaldehyde  (cytosol)
Subsystem: Phosphate and sulfur

1. FMN reductase  NADPH dependent
   FMN + H+ + NADPH → NADP+ + Flavin mononucleotide reduced  (cytosol)
Subsystem: Membrane bioenergetics

1. Ferredoxin---NADP+ reductase, EC 1.18.1.2
   H+ + NADP+ + 2 Reduced ferredoxin ⇌ NADPH + 2 Oxidized ferredoxin  (cytosol)
2. Mehler reaction, EC 1.6.3.2
   H+ + NADPH + 0.5 O2 → H2O + NADP+  (cytosol)
   Genes: WP_093925612.1
Subsystem: Photosynthesis

1. Glycine cleavage complex, EC 2.1.2.10
   5,6,7,8-Tetrahydrofolate + S Aminomethyldihydrolipoylprotein → 5,10-Methylenetetrahydrofolate + Ammonium + Dihydrolipolprotein  (cytosol)
   Genes: WP_093922700.1 or WP_093925138.1 or WP_093925502.1
Subsystem: One carbon pool by folate

1. Beta-glucuronidase (tryptophanyl)
   H2O + Tryptophanyl-beta-D-glucuronide → D-Glucuronate + H+ + L-Tryptophan  (cytosol)
2. Glucuronosyltransferase (tryptophanyl)
   L-Tryptophan + UDP-D-glucuronate ⇌ UDP + Tryptophanyl-beta-D-glucuronide  (cytosol)
Subsystem: Galactose metabolism

1. Glycolate dehydrogenase (NAD), EC 1.1.1.79
   Glyoxylate + H+ + NADH → Glycolate + NAD+  (cytosol)
   Genes: WP_093921970.1 or WP_093923239.1 or WP_093923592.1
2. Glycolate dehydrogenase (NADP), EC 1.1.1.79
   Glyoxylate + H+ + NADPH → Glycolate + NADP+  (cytosol)
   Genes: WP_093921970.1 or WP_093923239.1
Subsystem: Glyoxylate Metabolism

1. Gnnuc, EC 3.2.2.8
   Guanosine + H2O → Guanine + D-Ribose  (cytosol)
   Genes: WP_093922417.1
Subsystem: Purine metabolism

1. Hydroxymethylglutaryl-CoA lyase, EC 4.1.3.4
   Hydroxymethylglutaryl CoA → Acetoacetate + Acetyl-CoA  (cytosol)
   Genes: WP_093924317.1
Subsystem: Terpenoid backbone biosynthesis

1. B-ketoacyl synthetase (palmitate, n-C16:0), EC 2.3.1.85
   Acetyl-CoA + 20 H+ + 7 Malonyl-CoA + 14 NADPH → 7 CO2 + 8 CoA + 6 H2O + Hexadecanoate (n-C16:0) + 14 NADP+  (cytosol)
   Genes: WP_093923597.1 and WP_093925237.1
Subsystem: Fatty acid elongation

1. Potassium transport out via proton antiport
   Potassium [cytosol] + H+ [extracellular space] → H+ [cytosol] + Potassium [extracellular space]
   Genes: WP_093923064.1 or WP_093923066.1 or WP_093923067.1 or WP_093923068.1
Subsystem: Channel-type facilitator

1. Alpha glucosidase, EC 3.2.1.20
   H2O + Maltose → 2 D-Glucose  (cytosol)
Subsystem: Starch and sucrose metabolism

1. Myo Inositol 1 phosphate synthase, EC 5.5.1.4
   D-Glucose 6-phosphate → 1D-myo-Inositol 1-phosphate  (cytosol)
   Genes: WP_093922063.1 or WP_093925635.1
Subsystem: Inositol phosphate metabolism

1. Methylmalonate-semialdehyde dehydrogenase (propanol), EC 1.2.1.87
   CoA + NAD+ + Propanal ⇌ H+ + NADH + Propanoyl-CoA  (cytosol)
   Genes: WP_093923771.1
Subsystem: 1 2 Propanediol Catabolism

1. Methylmalonate-semialdehyde dehydrogenase (malonic semialdehyde), EC 1.2.1.27
   CoA + Malonate semialdehyde + NAD+ → Acetyl-CoA + CO2 + NADH  (cytosol)
   Genes: WP_093923771.1
Subsystem: Inositol Metabolism

1. NADH dehydrogenase
   3 H+ [cytosol] + NADH [cytosol] + Ubiquinone [cytosol] → NAD+ [cytosol] + 2 H+ [extracellular space] + Ubiquinol [cytosol]
   Genes: WP_093923608.1
Subsystem: Energy Metabolism

1. Ammomnium proton dissociation
   H+ + Ammonia ⇌ Ammonium  (cytosol)
   Genes: none (spontaneous)
Subsystem: Other

1. Nucleoside-triphosphatase (ATP), EC 3.6.4.9
   ATP + H2O → ADP + H+ + Phosphate  (cytosol)
   Genes: WP_093923460.1 or WP_093924122.1 or WP_093924180.1
2. ATP maintenance requirement, EC 3.6.1.15, 3.6.1.3, 3.6.1.5
   ATP + H2O → ADP + H+ + Phosphate  (cytosol)
   Genes: none (spontaneous)
Subsystem: Biomass and maintenance functions

1. 5-Oxoproline amidohydrolase (ATP-hydrolysing) (ir), EC 3.5.2.9
   ATP + 2 H2O + 5-Oxoproline → ADP + L-Glutamate + H+ + Phosphate  (cytosol)
   Genes: WP_093924232.1 or WP_093924233.1
Subsystem: Glutathione metabolism

1. Polyphosphate kinase
   ATP + Diphosphate → ADP + Inorganic triphosphate  (cytosol)
   Genes: WP_093922517.1 or WP_093924825.1
2. Polyphosphate kinase
   ATP + Phosphate → ADP + Diphosphate  (cytosol)
   Genes: WP_093922517.1
Subsystem: Respiration

1. Pyridoxine oxidase, EC 1.4.3.5
   O2 + Pyridoxine → Hydrogen peroxide + Pyridoxal  (cytosol)
   Genes: WP_093924453.1
Subsystem: Vitamin B6 metabolism

1. Pyridoxal oxidase, EC 1.4.3.5
   2 Hydrogen peroxide + Pyridoxamine → 2 H2O + Ammonium + 0.5 O2 + Pyridoxal  (cytosol)
   Genes: WP_093924453.1
Subsystem: Pyridoxine Metabolism

1. Raffinose hydrolyzing enzyme, EC 3.2.1.26
   H2O + Raffinose → D-Fructose + Melibiose  (cytosol)
   Genes: WP_093923245.1
Subsystem: Raffinose Metabolism

1. Ribitol transport in via proton symporter
   H+ [extracellular space] + Ribitol [extracellular space] → H+ [cytosol] + Ribitol [cytosol]
2. Ribitol dehydrogenase, EC 1.1.1.56
   NAD+ + Ribitol ⇌ H+ + NADH + D-Ribulose  (cytosol)
   Genes: WP_093923415.1 or WP_093923872.1
Subsystem: Pentose and glucuronate interconversions

1. Serine-pyruvate aminotransferase, EC 2.6.1.51
   Pyruvate + L-Serine ⇌ L-Alanine + Hydroxypyruvate  (cytosol)
   Genes: WP_093923034.1 or WP_093923627.1
Subsystem: Alanine, aspartate and glutamate metabolism

1. Succinyl-coA reductase (NADPH), EC 1.2.1.76
   H+ + NADPH + Succinyl-CoA ⇌ CoA + NADP+ + Succinic semialdehyde  (cytosol)
   Genes: WP_093922911.1
Subsystem: Oxidoreduction of electron transfer metabolites

1. Succinate transport via ABC system
   ATP [cytosol] + H2O [cytosol] + Succinate [extracellular space] → ADP [cytosol] + H+ [cytosol] + Phosphate [cytosol] + Succinate [cytosol]
   Genes: WP_093924136.1
Subsystem: SUCC transport

1. Sucrose transport in via ABC transport
   ATP [cytosol] + H2O [cytosol] + Sucrose [extracellular space] → ADP [cytosol] + H+ [cytosol] + Phosphate [cytosol] + Sucrose [cytosol]
Subsystem: SUC transport

1. Hydrogen peroxide reductase (thioredoxin), EC 1.11.1.16
   Hydrogen peroxide + Reduced thioredoxin → 2 H2O + Oxidized thioredoxin  (cytosol)
   Genes: (WP_093922718.1 and WP_093923761.1) or (WP_093923448.1 and WP_093923761.1)
Subsystem: Cofactor and Prosthetic Group Metabolism

1. Thymidylate synthase (FAD dependent), EC 2.1.1.148
   DUMP + H+ + 5,10-Methylenetetrahydrofolate + NADPH → DTMP + NADP+ + 5,6,7,8-Tetrahydrofolate  (cytosol)
   Genes: WP_093924016.1
Subsystem: Pyrimidine metabolism

1. Thiaminase, EC 3.5.99.2
   H2O + Thiamin → 4-Amino-5-hydroxymethyl-2-methylpyrimidine + 4-Methyl-5-(2-hydroxyethyl)-thiazole + H+  (cytosol)
Subsystem: Thiamine metabolism

1. Tryptophan transaminase, EC 2.6.1.27
   2-Oxoglutarate + L-Tryptophan ⇌ L-Glutamate + Indolepyruvate  (cytosol)
   Genes: WP_093922857.1 or WP_093922897.1 or WP_093923363.1 or WP_093924131.1 or WP_093924399.1 or WP_093924781.1 or WP_093925156.1
Subsystem: Tryptophan metabolism

1. Urease, EC 3.5.1.5
   2 H+ + H2O + Urea → CO2 + 2 Ammonium  (cytosol)
   Genes: (WP_093924465.1 and WP_093924466.1 and WP_093924468.1) or (WP_093924463.1 and WP_093924464.1 and WP_093924465.1 and WP_093924466.1 and WP_093924468.1 and WP_093924638.1 and WP_093924639.1)
Subsystem: UREA CYCLE

1. Urea transport via ABC system (periplasm)
   ATP [cytosol] + H2O [cytosol] + Urea [periplasm] → ADP [cytosol] + H+ [cytosol] + Phosphate [cytosol] + Urea [cytosol]
   Genes: WP_093924469.1 and WP_093924471.1 and WP_093924472.1 and WP_093924473.1 and WP_093925241.1
Subsystem: Transport, ABC system